# External stimuli response > symbiont > symbiosis signalling pathway > LysM receptor kinase (NFR5/NFP)

Organism: Zoysia japonica ssp. nagirizaki
Source: MapMan bin assignment (PLAZA 5.0)

Genes assigned to this bin (1):
- Zjn_sc00003.1.g07640.1.am.mk

Identifier: 26.10.1.2
Parent bin: External stimuli response > symbiont > symbiosis signalling pathway
